Organism: Pontibacillus marinus BH030004 = DSM 16465. Proteins placed by automatic annotation (unreviewed entries).

Member: cytochrome-c oxidase (EC 7.1.1.9). Genes: N783_02665 (A0A0A5FXM0), N783_19235 (A0A0A5FYZ7)
  4 Fe(II)-[cytochrome c] + O2 + 8 H(+)(in) = 4 Fe(III)-[cytochrome c] + 2 H2O + 4 H(+)(out) [RHEA:11436]
Member: cytochrome-c oxidase (EC 7.1.1.9). Genes: N783_19730 (A0A0A5FWQ0)
  4 Fe(II)-[cytochrome c] + O2 + 8 H(+)(in) = 4 Fe(III)-[cytochrome c] + 2 H2O + 4 H(+)(out) [RHEA:11436]
  2 a quinol + O2 = 2 a quinone + 2 H2O [RHEA:55376]

Pathway: oxidative phosphorylation (energy metabolism) in Pontibacillus marinus BH030004 = DSM 16465.
